Ethanolamine degradation in Paracidovorax cattleyae

Class: Amine and polyamine degradation. Proteins placed by automatic annotation (unreviewed entries).

Member: ethanolamine ammonia-lyase (EC 4.3.1.7). Genes: eutC (SAMN04489708_11540, A0A1H0TFY9), eutB (SAMN04489708_11539, A0A1H0TG41)
  ethanolamine = acetaldehyde + NH4(+) [RHEA:15313]
